O-Antigen nucleotide sugar biosynthesis - Rickettsiales bacterium Ac37b
KEGG pathway rbt00541
Organism: Rickettsiales bacterium Ac37b (Prokaryotes > Bacteria > Alphaproteobacteria > unclassified Rickettsiales)
Genes are placed on KEGG's reference pathway by orthology. The organism may not use every step.
Class: Metabolism > Glycan biosynthesis and metabolism

CMP-KDO biosynthesis, ribulose-5P => CMP-KDO (module M00063, partly present)
Step 1: D-Ribulose 5-phosphate <=> D-Arabinose 5-phosphate. D-Arabinose 5-phosphate <=> D-Ribulose 5-phosphate (R01530, EC 5.3.1.13). Catalysed by arabinose-5-phosphate isomerase: kdsD (NOVO_03865).
Step 2: D-Arabinose 5-phosphate => 3-Deoxy-D-manno-octulosonate 8-phosphate. 3-Deoxy-D-manno-octulosonate 8-phosphate + Orthophosphate <=> Phosphoenolpyruvate + D-Arabinose 5-phosphate + H2O (R03254, EC 2.5.1.55). Catalysed by 2-dehydro-3-deoxyphosphooctonate aldolase (KDO 8-P synthase): kdsA (NOVO_06450).
Step 3: 3-Deoxy-D-manno-octulosonate 8-phosphate => 3-Deoxy-D-manno-octulosonate. Reaction R03350. No gene is listed for this step.
Step 4: 3-Deoxy-D-manno-octulosonate => CMP-3-deoxy-D-manno-octulosonate. CTP + 3-Deoxy-D-manno-octulosonate <=> Diphosphate + CMP-3-deoxy-D-manno-octulosonate (R03351, EC 2.7.7.38). Catalysed by 3-deoxy-manno-octulosonate cytidylyltransferase (CMP-KDO synthetase): kdsB (NOVO_08480).

GDP-D-Rha4N biosynthesis, Fru-6P => GDP-D-Rha4N (module M01006, partly present)
Step 1: D-Fructose 6-phosphate => D-Mannose 6-phosphate. D-Mannose 6-phosphate <=> D-Fructose 6-phosphate (R00772, EC 5.3.1.8). Catalysed by mannose-1-phosphate guanylyltransferase / mannose-6-phosphate isomerase: algA (NOVO_04940).
Step 2: D-Mannose 6-phosphate => D-Mannose 1-phosphate. Reaction R01818. No gene is listed for this step.
Step 3: D-Mannose 1-phosphate <=> GDP-mannose. GTP + D-Mannose 1-phosphate <=> Diphosphate + GDP-mannose (R00885, EC 2.7.7.13). Catalysed by mannose-1-phosphate guanylyltransferase / mannose-6-phosphate isomerase: algA.
Step 4: GDP-mannose => GDP-4-dehydro-6-deoxy-D-mannose. GDP-mannose <=> GDP-4-dehydro-6-deoxy-D-mannose + H2O (R00888, EC 4.2.1.47). Catalysed by GDPmannose 4,6-dehydratase: gmd (NOVO_09400).
Step 5: GDP-4-dehydro-6-deoxy-D-mannose => GDP-4-amino-4,6-dideoxy-alpha-D-mannose. GDP-4-amino-4,6-dideoxy-alpha-D-mannose + 2-Oxoglutarate <=> GDP-4-dehydro-6-deoxy-D-mannose + L-Glutamate (R10460, EC 2.6.1.102). Catalysed by perosamine synthetase: arnB_2 (NOVO_09405).

dTDP-L-Rha biosynthesis, Glc-1P => dTDP-L-Rha (module M00793, partly present)
Step 1: D-Glucose 1-phosphate => dTDP-glucose. dTTP + D-Glucose 1-phosphate <=> Diphosphate + dTDP-glucose (R02328, EC 2.7.7.24). Catalysed by glucose-1-phosphate thymidylyltransferase: rmlA (NOVO_01855).
Step 2: dTDP-glucose => dTDP-4-oxo-6-deoxy-D-glucose. dTDP-glucose <=> dTDP-4-oxo-6-deoxy-D-glucose + H2O (R06513, EC 4.2.1.46). Catalysed by dTDP-glucose 4,6-dehydratase: rffG (NOVO_04740).
Step 3: dTDP-4-oxo-6-deoxy-D-glucose => dTDP-4-dehydro-beta-L-rhamnose. Reaction R06514. No gene is listed for this step.
Step 4: dTDP-4-dehydro-beta-L-rhamnose => dTDP-L-rhamnose. Reaction R02777. No gene is listed for this step.

Further reactions
  UDP-glucose => UDP-glucuronate. UDP-glucose + H2O + 2 NAD+ <=> UDP-glucuronate + 2 NADH + 2 H+ (R00286, EC 1.1.1.22). Catalysed by UDPglucose 6-dehydrogenase: ywqF (NOVO_02840).
  D-Glucose 1-phosphate <=> UDP-glucose. UTP + D-Glucose 1-phosphate <=> Diphosphate + UDP-glucose (R00289, EC 2.7.7.9). Catalysed by UTP--glucose-1-phosphate uridylyltransferase: gtaB (NOVO_02845).
  N-Acetyl-alpha-D-glucosamine 1-phosphate => UDP-N-acetyl-alpha-D-glucosamine. UTP + N-Acetyl-alpha-D-glucosamine 1-phosphate <=> Diphosphate + UDP-N-acetyl-alpha-D-glucosamine (R00416, EC 2.7.7.23). Catalysed by bifunctional UDP-N-acetylglucosamine pyrophosphorylase / glucosamine-1-phosphate N-acetyltransferase: glmU (NOVO_05290).
